Organism: Amborella trichopoda
Source: MapMan bin assignment (PLAZA 5.0)

Genes assigned to this bin (1):
- ATR0626G236

MapMan bin: DNA damage response > nonhomologous end-joining (NHEJ) repair > LIG4-XRCC4 ligase complex > DNA ligase component LIG4
Identifier: 14.4.3.1
Parent bin: DNA damage response > nonhomologous end-joining (NHEJ) repair > LIG4-XRCC4 ligase complex
